5-methoxycarbonylmethyl-2-thiouridine-tRNA biosynthesis in Pygocentrus nattereri

Class: tRNA modification. Proteins placed by automatic annotation (unreviewed entries).

Member: molybdopterin-synthase adenylyltransferase (EC 2.7.7.80); molybdopterin synthase sulfurtransferase (EC 2.8.1.11). Genes: MOCS3 (A0A3B4CHE2)
  [molybdopterin-synthase sulfur-carrier protein]-C-terminal Gly-Gly + ATP + H(+) = [molybdopterin-synthase sulfur-carrier protein]-C-terminal Gly-Gly-AMP + diphosphate [RHEA:43616]
  [molybdopterin-synthase sulfur-carrier protein]-C-terminal Gly-Gly-AMP + S-sulfanyl-L-cysteinyl-[cysteine desulfurase] + AH2 = [molybdopterin-synthase sulfur-carrier protein]-C-terminal-Gly-aminoethanethioate + L-cysteinyl-[cysteine desulfurase] + A + AMP + 2 H(+) [RHEA:48612]
Member: tRNA carboxymethyluridine synthase (EC 2.3.1.311). Genes: ELP3 (A0A3B4DEC8)
  uridine(34) in tRNA + acetyl-CoA + S-adenosyl-L-methionine + H2O = 5-(carboxymethyl)uridine(34) in tRNA + 5'-deoxyadenosine + L-methionine + CoA + 2 H(+) [RHEA:61020]
Other members. Genes: CTU1 (A0A3B4BLE6), ELP2 (A0A3B4BRI1), ELP5 (A0A3B4C3F1), ELP1 (A0A3B4C934), URM1 (A0A3B4CHG2), ENSPNAG00000000885.2 (A0A3B4DLF4), CTU2 (A0A3B4EAZ7)
